Clusters of the STRING functional association network
Organism: Palaeococcus pacificus DY20341

Fructose and mannose metabolism: mpgS, mngB, cpsB, glmM, PAP_RS02535, PAP_RS05985
Amine-lyase activity, and Diphosphotransferase activity: pdxS, pdxT, prs, glmM, rpiA
Ribosome: rps24e, rpl10e, eif5a, rpl3, rpl4lp, rpl23, rpl2p, rps19p, rpl22, rps3, rpl29, rps17, rpl14, rpl24p, rps4e, rpl5, rps14P, rps8, rpl6, rpl32e, rpl19e, rpl18, rps5, rpl30p, rpl15, rpl34e, rpl14e, rps13, rps4, rpl18e, rps9, rps2, rpl15e, rpl37ae, rpl11, rpl1, rplP0, rpl12p, rpl30e, rps12, rps7, fusA, rps10p, rpl37e, rpl35ae, rpl44e, rpl21e, rps3ae, rpl24e, rps19e, rpl39e, rpl31e, eif6, rpl18a, rpl40e, rps17E, proS, map, rps6e
AMP catabolic process, and UMP salvage: deoC, PAP_RS04620, PAP_RS04760, rbcL, udp
Structural constituent of ribosome: rps24e, rpl10e, eif5a, rpl3, rpl23, rpl2p, rps19p, rpl22, rps3, rpl29, rps17, rpl14, rpl24p, rps4e, rpl5, rps14P, rps8, rpl6, rpl32e, rpl19e, rpl18, rps5, rpl30p, rpl15, rpl34e, rpl14e, rps13, rps4, rpl18e, rps9, rps2, rpl15e, rpl37ae, rpl11, rpl1, rpl12p, rpl30e, rps12, rps7, fusA, rps10p, rpl37e, rpl35ae, rpl44e, rpl21e, rps3ae, rpl24e, rps19e, rpl31e, eif6, rpl18a, rpl40e, rps17E, rps6e
Structural constituent of ribosome: rps24e, rpl10e, eif5a, rpl2p, rps19p, rpl22, rps3, rpl29, rps17, rpl14, rpl24p, rps4e, rpl5, rps14P, rps8, rpl32e, rpl19e, rpl18, rps5, rpl30p, rpl15, rpl34e, rpl14e, rps13, rps4, rpl18e, rps9, rps2, rpl15e, rpl37ae, rpl11, rpl1, rpl12p, rpl30e, rps12, rps7, fusA, rps10p, rpl37e, rpl35ae, rpl44e, rps3ae, rpl24e, rps19e, rpl31e, rpl18a, rpl40e, rps17E, rps6e
Mixed, incl. Pantothenate and CoA biosynthesis, and NYN domain: PAP_RS00485, coaD, PAP_RS00495, PAP_RS00500, PAP_RS00765, PAP_RS00770, PAP_RS00785, PAP_RS00805, PAP_RS00810, PAP_RS00815, PAP_RS00825, PAP_RS00830, PAP_RS00835, PAP_RS00995, PAP_RS01010, PAP_RS10085, PAP_RS01020, PAP_RS01025
Pantothenate and CoA biosynthesis, and Carotenoid metabolic process: PAP_RS00485, coaD, PAP_RS00495, PAP_RS00500, PAP_RS00785, PAP_RS01010
Structural constituent of ribosome: rps24e, rpl10e, rps19p, rps3, rpl29, rps17, rpl14, rpl24p, rps4e, rpl5, rps8, rpl32e, rpl19e, rpl18, rps5, rpl30p, rpl15, rpl34e, rpl14e, rps13, rps4, rpl18e, rps9, rps2, rpl15e, rpl37ae, rpl11, rpl1, rpl30e, rps12, rps7, fusA, rps10p, rpl37e, rpl35ae, rpl44e, rps3ae, rpl24e, rps19e, rpl31e, rpl18a, rpl40e, rps17E, rps6e
Mixed, incl. NYN domain, and dGTPase activity: PAP_RS00805, PAP_RS00810, PAP_RS00815, PAP_RS00825, PAP_RS00830, PAP_RS00835
Structural constituent of ribosome: rps24e, rpl10e, rps19p, rps3, rpl29, rps17, rpl24p, rps4e, rpl5, rps8, rpl32e, rpl19e, rps5, rpl30p, rpl15, rpl34e, rps13, rps4, rpl18e, rps9, rps2, rpl15e, rpl11, rpl1, rpl30e, rps12, fusA, rps10p, rps3ae, rpl24e, rps19e, rpl31e, rpl18a, rpl40e, rps6e
Mixed, incl. ELP3/YhcC, and Putative zinc- or iron-chelating domain: PAP_RS09395, PAP_RS09400, PAP_RS09405, PAP_RS09410, PAP_RS09415
Mixed, incl. Cellular detoxification, and Inorganic anion transmembrane transporter activity: PAP_RS00890, cmk, PAP_RS01855, PAP_RS01860, PAP_RS02175, PAP_RS03070, PAP_RS03260, PAP_RS03265, PAP_RS03280, PAP_RS03290, PAP_RS03655, PAP_RS03660, PAP_RS03665, rimI, PAP_RS03690, PAP_RS03695, PAP_RS03700, trxB, pdo, PAP_RS07685, PAP_RS07920, PAP_RS08500, arsB, PAP_RS08510, PAP_RS08515, PAP_RS08520, PAP_RS10130, PAP_RS08685, PAP_RS08690, PAP_RS08695, PAP_RS08700, PAP_RS08705, PAP_RS08710, PAP_RS08725, PAP_RS08730, PAP_RS08735, PAP_RS08740, hcp, PAP_RS08775, PAP_RS08795
Mixed, incl. Cellular detoxification, and 4-hydroxyproline metabolic process: PAP_RS00890, cmk, PAP_RS01855, PAP_RS01860, PAP_RS02175, PAP_RS03070, PAP_RS03260, PAP_RS03265, PAP_RS03280, PAP_RS03290, PAP_RS03655, PAP_RS03660, PAP_RS03665, rimI, PAP_RS03690, PAP_RS03695, PAP_RS03700, trxB, pdo, PAP_RS07685, PAP_RS07920, PAP_RS08500, arsB, PAP_RS08510, PAP_RS08515, PAP_RS08520, PAP_RS08705, PAP_RS08710, hcp, PAP_RS08775, PAP_RS08795
Mixed, incl. Cellular detoxification, and 4-hydroxyproline metabolic process: cmk, PAP_RS01855, PAP_RS01860, PAP_RS02175, PAP_RS03070, PAP_RS03260, PAP_RS03265, PAP_RS03280, PAP_RS03290, PAP_RS03655, PAP_RS03660, PAP_RS03665, rimI, PAP_RS03690, PAP_RS03695, PAP_RS03700, trxB, pdo, PAP_RS08705, PAP_RS08710, hcp, PAP_RS08775, PAP_RS08795
Mixed, incl. Oxidoreductase activity, acting on a sulfur group of donors, NAD(P) as acceptor, and Aldo-keto reductase: cmk, PAP_RS01855, PAP_RS01860, PAP_RS02175, PAP_RS03070, trxB, pdo, PAP_RS08705, PAP_RS08710, hcp, PAP_RS08775, PAP_RS08795
Oxidoreductase activity, acting on a sulfur group of donors, NAD(P) as acceptor, and Cellular iron ion homeostasis: trxB, pdo, PAP_RS08705, PAP_RS08710, hcp
Mixed, incl. 4-hydroxyproline metabolic process, and Protein acylation: PAP_RS03655, PAP_RS03660, PAP_RS03665, rimI, PAP_RS03690, PAP_RS03695, PAP_RS03700
Thioredoxin, conserved site, and Modulation by Mtb of host immune system: PAP_RS00890, PAP_RS07685, PAP_RS07920, PAP_RS08500, arsB, PAP_RS08510, PAP_RS08515, PAP_RS08520
TT1751-like domain superfamily, and TRASH domain: PAP_RS10130, PAP_RS08685, PAP_RS08690, PAP_RS08695, PAP_RS08700
Mixed, incl. Alkaline-phosphatase-like, core domain superfamily, and Sulfate assimilation: PAP_RS00205, PAP_RS00210, PAP_RS10355, PAP_RS01540, PAP_RS04500, PAP_RS04925, relB, PAP_RS07545, PAP_RS08345, PAP_RS09275, PAP_RS09280, PAP_RS09285, PAP_RS09675, sat, PAP_RS09685, PAP_RS09690, cysC, PAP_RS09700, PAP_RS09705, PAP_09915, PAP_09920, PAP_RS09715, PAP_RS09720
Mixed, incl. Alkaline-phosphatase-like, core domain superfamily, and Sulfate assimilation: PAP_RS01540, PAP_RS04500, PAP_RS04925, PAP_RS08345, PAP_RS09675, sat, PAP_RS09685, PAP_RS09690, cysC, PAP_RS09700, PAP_RS09705, PAP_09915, PAP_09920, PAP_RS09715, PAP_RS09720
Mixed, incl. Sulfate assimilation, and FHIT family: PAP_RS01540, PAP_RS04500, PAP_RS04925, PAP_RS09675, sat, PAP_RS09685, PAP_RS09690, cysC, PAP_RS09700, PAP_RS09705
Mixed, incl. Polysaccharide biosynthesis protein, and Ribbon-helix-helix: PAP_RS09675, PAP_RS09685, PAP_RS09690, PAP_RS09700, PAP_RS09705
Sulfate assimilation, and FHIT family: PAP_RS01540, PAP_RS04500, PAP_RS04925, sat, cysC
Sulfatase, and KR domain: PAP_RS08345, PAP_09915, PAP_09920, PAP_RS09715, PAP_RS09720
Mixed, incl. MMPL family, and Flavodoxin domain: relB, PAP_RS07545, PAP_RS09275, PAP_RS09280, PAP_RS09285
Mixed, incl. Peptidase activity, and HhH-GPD domain: PAP_RS10070, PAP_RS01390, PAP_RS01395, rnz, PAP_RS01405, PAP_RS01410, PAP_RS01415, PAP_RS01670, PAP_RS02265, PAP_RS03005, PAP_RS03015, PAP_RS03020, PAP_RS03025, PAP_RS03030, PAP_RS03035, PAP_RS03045, PAP_RS03050, PAP_RS03055, PAP_RS04000, PAP_RS04575, PAP_RS04580, PAP_RS04585, PAP_RS04590, PAP_RS04595, PAP_RS04600, minD, PAP_RS04610, PAP_RS04615, PAP_RS05175, pfpI, PAP_RS06645, lonB, PAP_RS09445
Mixed, incl. Peptidase activity, and HhH-GPD domain: PAP_RS10070, PAP_RS01390, PAP_RS01395, rnz, PAP_RS01405, PAP_RS01410, PAP_RS01415, PAP_RS01670, PAP_RS02265, PAP_RS03055, PAP_RS04575, PAP_RS04580, PAP_RS04585, PAP_RS04590, PAP_RS04595, PAP_RS04600, minD, PAP_RS04610, PAP_RS04615, PAP_RS05175, pfpI, PAP_RS06645, PAP_RS09445
Mixed, incl. YgjP-like, metallopeptidase domain, and Protease: PAP_RS10070, PAP_RS01390, PAP_RS01395, rnz, PAP_RS01405, PAP_RS01410, PAP_RS01415, PAP_RS01670, PAP_RS02265, PAP_RS03055, PAP_RS05175, pfpI, PAP_RS06645, PAP_RS09445
Mixed, incl. Aminopeptidase, and Subtilase family: PAP_RS10070, PAP_RS01670, PAP_RS03055, pfpI, PAP_RS06645
Mixed, incl. RNA 3-end processing, and TPR repeat: PAP_RS01390, PAP_RS01395, rnz, PAP_RS01405, PAP_RS01410, PAP_RS01415
Mixed, incl. Band 7 domain, and HhH-GPD domain: PAP_RS04575, PAP_RS04580, PAP_RS04585, PAP_RS04590, PAP_RS04595, PAP_RS04600
Mixed, incl. Clp protease, and MazG nucleotide pyrophosphohydrolase domain: PAP_RS03005, PAP_RS03015, PAP_RS03020, PAP_RS03025, PAP_RS03030, PAP_RS03035
Mixed, incl. Glycerophospholipid metabolism, and SdpI/YfhL protein family: ubiA, egsA, PAP_RS06875, PAP_RS07095, PAP_RS07695, PAP_RS07700, PAP_RS07705, PAP_RS07710, PAP_RS07715, carS, PAP_RS07725, PAP_RS07735, PAP_RS07940, PAP_RS09785, PAP_RS09790, PAP_RS09795, arcC, PAP_RS09805, PAP_RS09810, PAP_RS09815, PAP_RS10155
Mixed, incl. Phospholipid metabolism, and Immunoglobulin-like fold: ubiA, egsA, PAP_RS06875, PAP_RS07095, PAP_RS07695, PAP_RS07700, PAP_RS07705, PAP_RS07710, PAP_RS07715, carS, PAP_RS07725, PAP_RS07735, PAP_RS07940
Mixed, incl. MMPL family, and MarR-type HTH domain: PAP_RS07695, PAP_RS07700, PAP_RS07705, PAP_RS07710, PAP_RS07715
Phospholipid metabolism: ubiA, egsA, PAP_RS06875, PAP_RS07095, carS, PAP_RS07940
SdpI/YfhL protein family, and Amino acid kinase family: arcC, PAP_RS09805, PAP_RS09810, PAP_RS09815, PAP_RS10155
Mixed, incl. Chromosome segregation, and Double-strand break repair: scpB, PAP_RS00070, PAP_RS00075, PAP_RS00085, rqcH, PAP_RS06030, smc, PAP_RS06045, PAP_RS06050, PAP_RS06055, PAP_RS06060, PAP_RS06065, PAP_RS06070, PAP_RS06075, cas4, PAP_RS07555, rad50, mre11, PAP_RS07570, PAP_RS07575, PAP_RS07585, tiaS, PAP_RS07595, PAP_RS07600
